Nitrogen metabolism in unclassified Oscillibacter (metagenomic species pangenome msp_1238)
Subsystem of Gut microbiome atlas model msp_1238, a genome-scale metabolic model of unclassified Oscillibacter (metagenomic species pangenome msp_1238). It holds 5 reactions.
The model file names no subsystems; reactions are grouped by the subsystem or pathway that their identifiers have in BiGG, VMH, KEGG or MetaCyc, so a group may be only a fragment of its pathway.

- NADH + 2 H+ + Hydroxylamine => H2O + NAD + NH3 in the cytosol. Ammonia:(acceptor) oxidoreductase (EC 1.7.1.10, 1.7.99.1), no gene assigned.
- 2 H2O + R-CN <=> NH3 + Carboxylic acid in the cytosol. Nitrile aminohydrolase (EC 3.5.5.1, 3.5.5.2, 3.5.5.5, 3.5.5.7), no gene assigned.
- ADP + Carbamoylphosphate => ATP + H+ + Carbamate in the cytosol. ATP:carbamate phosphotransferase (EC 2.7.2.2), no gene assigned.
- 16 H2O + 16 ATP + N2 + 8 Reducedferredoxin <=> 16 ADP + 16 Phosphate + 2 NH3 + 6 H+ + 8 Oxidizedferredoxin + H2 in the cytosol. reduced ferredoxin:dinitrogen oxidoreductase (ATP-hydrolysing) (EC 1.18.6.1), no gene assigned.
- O2 + FMNH2 + Ethylnitronate => H2O + FMN + Acetaldehyde + Nitrite in the cytosol. ethylnitronate:oxygen 2-oxidoreductase (nitrite-forming) (EC 1.13.12.16), no gene assigned.